Pentose phosphate pathway in Spraguea lophii 42_110

Class: Carbohydrate degradation. Proteins placed by automatic annotation (unreviewed entries).

Sub-pathway: D-ribose 5-phosphate from D-ribulose 5-phosphate (non-oxidative stage)
Step 1 of 1: ribose-5-phosphate isomerase (EC 5.3.1.6). Genes: SLOPH_1563 (S7XRD2)
  aldehydo-D-ribose 5-phosphate = D-ribulose 5-phosphate [RHEA:14657]

Sub-pathway: D-ribulose 5-phosphate from D-glucose 6-phosphate (oxidative stage)
Step 3 of 3: phosphogluconate dehydrogenase (NADP(+)-dependent, decarboxylating) (EC 1.1.1.44). Genes: SLOPH_50 (S7XRB7)
  6-phospho-D-gluconate + NADP(+) = D-ribulose 5-phosphate + CO2 + NADPH [RHEA:10116]

Not placed at a step:
Other members. Genes: SLOPH_391 (S7W5A9), SLOPH_1577 (S7W5G3)
